# Cellular respiration > oxidative phosphorylation > NADH dehydrogenase complex

Organism: Chara braunii
Source: MapMan bin assignment (PLAZA 5.0)

Cellular respiration > oxidative phosphorylation > NADH dehydrogenase complex > module N (electron input) (5):
CBR_g10938, CBR_g30767, CBR_g36360, CBR_g4558, CBR_g6354

Cellular respiration > oxidative phosphorylation > NADH dehydrogenase complex > module Q (electron output) (2):
CBR_g34677, CBR_g41644

Cellular respiration > oxidative phosphorylation > NADH dehydrogenase complex > non-core modules (28):
CBR_g12802, CBR_g22898, CBR_g23185, CBR_g30252, CBR_g31069, CBR_g31386, CBR_g31824, CBR_g33921, CBR_g370, CBR_g37656, CBR_g38024, CBR_g39207, CBR_g39209, CBR_g39222, CBR_g40455, CBR_g41406, CBR_g4786, CBR_g49, CBR_g50091, CBR_g50946, CBR_g51941, CBR_g52287, CBR_g52457, CBR_g5630, CBR_g6679,
CBR_g8350, CBR_g8533, CBR_g9031

Cellular respiration > oxidative phosphorylation > NADH dehydrogenase complex > assembly (1):
CBR_g51533

Identifier: 2.4.1
Parent bin: Cellular respiration > oxidative phosphorylation
Child terms with annotated genes: Cellular respiration > oxidative phosphorylation > NADH dehydrogenase complex > module N (electron input) (5); Cellular respiration > oxidative phosphorylation > NADH dehydrogenase complex > module Q (electron output) (2); Cellular respiration > oxidative phosphorylation > NADH dehydrogenase complex > non-core modules (28); Cellular respiration > oxidative phosphorylation > NADH dehydrogenase complex > assembly (1)
